# DNA replication - Eurypyga helias (sunbittern)
KEGG pathway ehs03030
Organism: Eurypyga helias (sunbittern) (Eukaryotes > Animals > Birds > other Neoaves)
Genes are placed on KEGG's reference pathway by orthology. The organism may not use every step.
Class: Genetic Information Processing > Replication and repair

A complex network of interacting proteins and enzymes is required for DNA replication. Generally, DNA replication follows a multistep enzymatic pathway. At the DNA replication fork, a DNA helicase (DnaB or MCM complex) precedes the DNA synthetic machinery and unwinds the duplex parental DNA in cooperation with the SSB or RPA. On the leading strand, replication occurs continuously in a 5 to 3 direction, whereas on the lagging strand, DNA replication occurs discontinuously by synthesis and joining of short Okazaki fragments. In prokaryotes, the leading strand replication apparatus consists of a DNA polymerase (pol III core), a sliding clamp (beta), and a clamp loader (gamma delta complex). The DNA primase (DnaG) is needed to form RNA primers. Normally, during replication of the lagging-strand DNA template, an RNA primer is removed either by an RNase H or by the 5 to 3 exonuclease activity of DNA pol I, and the DNA ligase joins the Okazaki fragments. In eukaryotes, three DNA polymerases (alpha, delta, and epsilon) have been identified. DNA primase forms a permanent complex with DNA polymerase alpha. PCNA and RFC function as a clamp and a clamp loader. FEN 1 and RNase H1 remove the RNA from the Okazaki fragments and DNA ligase I joins the DNA.

Genes:
SSBP1 (104504437): single-stranded DNA-binding protein, mitochondrial [K03111]
RNASEH1 (104504079): ribonuclease H1 [K03469; EC 3.1.26.4]
RPA1 (104503448): replication protein [K07466]
PCNA (104510770): proliferating cell nuclear antigen [K04802]
DNA2 (104503366): DNA replication ATP-dependent helicase/nuclease DNA2 [K10742; EC 5.6.2.3, 3.1.-.-]
FEN1 (104502500): flap endonuclease 1 [K04799; EC 3.1.-.-]
PRIM1 (104506102): DNA primase small subunit [K02684; EC 2.7.7.102]
POLD3 (104510869): DNA polymerase delta subunit 3 [K03504]
POLE (104514522): DNA polymerase epsilon catalytic subunit [K02324; EC 2.7.7.7]
POLE2 (104503975): DNA polymerase epsilon subunit 2 [K02325; EC 2.7.7.7]
POLE3 (104504242): DNA polymerase epsilon subunit 3 [K02326; EC 2.7.7.7]
MCM2 (104517278): DNA replication licensing factor MCM2 [K02540; EC 5.6.2.3]
MCM4 (104514913): DNA replication licensing factor MCM4 [K02212; EC 5.6.2.3]
MCM5 (104502798): DNA replication licensing factor MCM5 [K02209; EC 5.6.2.3]
MCM6 (104506310): LOW QUALITY PROTEIN: DNA replication licensing factor MCM6 [K02542; EC 5.6.2.3]
RPA3 (104509468): replication protein [K10740]
RFC1 (104516352): replication factor [K10754]
